A KEGG organism pathway
Organism: Aquitalea magnusonii (Prokaryotes > Bacteria > Betaproteobacteria > Aquitalea)
Projected from a reference pathway through KEGG orthologs, so not all of it need apply to this organism.

[Reaction sequence 1 (genes listed for only part of it)]
1) Tetrahydrofolate <=> 5,10-Methylenetetrahydrofolate. 5,10-Methylenetetrahydrofolate + Glycine + H2O <=> Tetrahydrofolate + L-Serine (R00945, EC 2.1.2.1). Catalysed by glycine hydroxymethyltransferase: DLM_0460.
2) 5,10-Methylenetetrahydrofolate <=> 5,10-Methenyltetrahydrofolate. 5,10-Methylenetetrahydrofolate + NADP+ <=> 5,10-Methenyltetrahydrofolate + NADPH (R01220, EC 1.5.1.5). Catalysed by methylenetetrahydrofolate dehydrogenase (NADP+) / methenyltetrahydrofolate cyclohydrolase: DLM_2612.
3) 5,10-Methenyltetrahydrofolate <=> 10-Formyltetrahydrofolate. 5,10-Methenyltetrahydrofolate + H2O <=> 10-Formyltetrahydrofolate + H+ (R01655, EC 3.5.4.9). Catalysed by methylenetetrahydrofolate dehydrogenase (NADP+) / methenyltetrahydrofolate cyclohydrolase: DLM_2612.
4) 10-Formyltetrahydrofolate <=> Tetrahydrofolate. Reaction R00943. No gene is listed for this step.

[Further reactions]
  5-Methyltetrahydrofolate <=> Tetrahydrofolate. 5-Methyltetrahydrofolate + L-Homocysteine <=> Tetrahydrofolate + L-Methionine (R00946, EC 2.1.1.13). Catalysed by 5-methyltetrahydrofolate--homocysteine methyltransferase: DLM_3861.
  Tetrahydrofolate <=> 5,10-Methylenetetrahydrofolate. [Protein]-S8-aminomethyldihydrolipoyllysine + Tetrahydrofolate <=> Dihydrolipoylprotein + 5,10-Methylenetetrahydrofolate + Ammonia (R04125, EC 2.1.2.10). Catalysed by glycine cleavage system T protein (aminomethyltransferase): DLM_2877.
  5,10-Methylenetetrahydrofolate <=> Dihydrofolate. dUMP + 5,10-Methylenetetrahydrofolate <=> Dihydrofolate + dTMP (R02101, EC 2.1.1.45). Catalysed by thymidylate synthase: DLM_0327.
  Dihydrofolate <=> Tetrahydrofolate. Tetrahydrofolate + NAD+ <=> Dihydrofolate + NADH + H+ (R00936, EC 1.5.1.3). Catalysed by dihydrofolate reductase: DLM_0328.
  Dihydrofolate <=> Tetrahydrofolate. Tetrahydrofolate + NADP+ <=> Dihydrofolate + NADPH + H+ (R00939, EC 1.5.1.3). Catalysed by dihydrofolate reductase: DLM_0328.
  5,10-Methylenetetrahydrofolate => 5-Methyltetrahydrofolate. 5-Methyltetrahydrofolate + NAD+ <=> 5,10-Methylenetetrahydrofolate + NADH + H+ (R07168, EC 1.5.1.54). Catalysed by methylenetetrahydrofolate reductase (NADH): DLM_3360.
  5,10-Methenyltetrahydrofolate => Folinic acid. Folinic acid <=> 5,10-Methenyltetrahydrofolate + H2O (R02300, EC 2.1.2.10). Catalysed by glycine cleavage system T protein (aminomethyltransferase): DLM_2877.
  Folinic acid => 5,10-Methenyltetrahydrofolate. ATP + Folinic acid + H+ <=> ADP + Orthophosphate + 5,10-Methenyltetrahydrofolate (R02301, EC 6.3.3.2). Catalysed by 5-formyltetrahydrofolate cyclo-ligase: DLM_3801.
  5,10-Methenyltetrahydrofolate => Tetrahydrofolate. 5'-Phosphoribosylglycinamide + 5,10-Methenyltetrahydrofolate + H2O <=> 5'-Phosphoribosyl-N-formylglycinamide + Tetrahydrofolate (R04326, EC 2.1.2.2). Catalysed by phosphoribosylglycinamide formyltransferase 1: DLM_3101.
  10-Formyltetrahydrofolate => Tetrahydrofolate. 10-Formyltetrahydrofolate + H2O <=> Formate + Tetrahydrofolate (R00944, EC 3.5.1.10). Catalysed by formyltetrahydrofolate deformylase: DLM_3268, DLM_2611.
  10-Formyltetrahydrofolate => Tetrahydrofolate. L-Methionyl-tRNA + 10-Formyltetrahydrofolate <=> Tetrahydrofolate + N-Formylmethionyl-tRNA (R03940, EC 2.1.2.9). Catalysed by methionyl-tRNA formyltransferase: DLM_4311, DLM_3523.
  10-Formyltetrahydrofolate <=> Tetrahydrofolate. 10-Formyltetrahydrofolate + 5'-Phosphoribosylglycinamide <=> Tetrahydrofolate + 5'-Phosphoribosyl-N-formylglycinamide (R04325, EC 2.1.2.2). Catalysed by phosphoribosylglycinamide formyltransferase 1: DLM_3101.
  10-Formyltetrahydrofolate <=> Tetrahydrofolate. 10-Formyltetrahydrofolate + 1-(5'-Phosphoribosyl)-5-amino-4-imidazolecarboxamide <=> Tetrahydrofolate + 1-(5'-Phosphoribosyl)-5-formamido-4-imidazolecarboxamide (R04560, EC 2.1.2.3). Catalysed by phosphoribosylaminoimidazolecarboxamide formyltransferase / IMP cyclohydrolase: DLM_3762.
  Folate => Tetrahydrofolate. Tetrahydrofolate + 2 NAD+ <=> Folate + 2 NADH + 2 H+ (R00937, EC 1.5.1.3). Catalysed by dihydrofolate reductase: DLM_0328.
  Folate => Tetrahydrofolate. Tetrahydrofolate + 2 NADP+ <=> Folate + 2 NADPH + 2 H+ (R00940, EC 1.5.1.3). Catalysed by dihydrofolate reductase: DLM_0328.
  Folate <=> Dihydrofolate. Dihydrofolate + NAD+ <=> Folate + NADH + H+ (R02235, EC 1.5.1.3). Catalysed by dihydrofolate reductase: DLM_0328.
  Folate <=> Dihydrofolate. Dihydrofolate + NADP+ <=> Folate + NADPH + H+ (R02236, EC 1.5.1.3). Catalysed by dihydrofolate reductase: DLM_0328.

This pathway is One carbon pool by folate - Aquitalea magnusonii.
KEGG pathway amah00670
Class: Metabolism > Metabolism of cofactors and vitamins

[Modules complete in this genome]
  Tetrahydrofolate biosynthesis, GTP => THF (M00126)
  Betaine biosynthesis, choline => betaine (M00555)
  Glycine cleavage system (M00621)
